DNA replication in Balaenoptera musculus

Class: Genetic information processing. Proteins placed by automatic annotation (unreviewed entries).

Member: ribonucleoside-diphosphate reductase (EC 1.17.4.1). Genes: RRM1 (A0A8B8Y4V0)
  a 2'-deoxyribonucleoside 5'-diphosphate + [thioredoxin]-disulfide + H2O = a ribonucleoside 5'-diphosphate + [thioredoxin]-dithiol [RHEA:23252]
